MapMan bin: Photosynthesis > calvin cycle > phosphoribulokinase
Species: Tarenaya hassleriana
Database: MapMan bin assignment (PLAZA 5.0)
Identifier: 1.2.11
Parent bin: Photosynthesis > calvin cycle

Genes assigned to this bin (2):
- THA.LOC104798502
- THA.LOC104812730
